A KEGG organism pathway
Organism: Candidatus Thiothrix putei (Prokaryotes > Bacteria > other Gammaproteobacteria > Thiothrix)
Derived from the reference map by orthology, which does not show that the pathway is active here.
Only part of this genome's gene assignments is listed here.

Reaction sequence 1 (genes listed for only part of it):
Step 1: UDP => dUDP. Reaction R02018.
Step 2: dUDP <=> dUTP. ATP + dUDP <=> ADP + dUTP (R02331, EC 2.7.4.6). Catalysed by nucleoside-diphosphate kinase: ndk (QJT81_08290).
Step 3: dUTP => dUMP. dUTP + H2O <=> dUMP + Diphosphate (R02100, EC 3.6.1.23). Catalysed by dUTP diphosphatase: dut (QJT81_14710).
Step 4: dUMP => dTMP. Reaction R02101 or R06613.
Step 5: dTMP => dTDP. ATP + dTMP <=> ADP + dTDP (R02094, EC 2.7.4.9). Catalysed by dTMP kinase: tmk (QJT81_11320).
Step 6: dTDP <=> dTTP. ATP + dTDP <=> ADP + dTTP (R02093, EC 2.7.4.6). Catalysed by nucleoside-diphosphate kinase: ndk.

Reaction sequence 2 (genes listed for only part of it):
Step 1: UMP <=> UDP. ATP + UMP <=> ADP + UDP (R00158, EC 2.7.4.22). Catalysed by uridylate kinase: pyrH (QJT81_10040).
Step 2: UDP <=> UTP. ATP + UDP <=> ADP + UTP (R00156, EC 2.7.4.6). Catalysed by nucleoside-diphosphate kinase: ndk.
Step 3: UTP => CTP. Reaction R00571 or R00573.
Step 4: CTP <=> CDP. ATP + CDP <=> ADP + CTP (R00570, EC 2.7.4.6). Catalysed by nucleoside-diphosphate kinase: ndk.

Further reactions:
- L-Glutamine => Carbamoyl phosphate. 2 ATP + L-Glutamine + HCO3- + H2O <=> 2 ADP + Orthophosphate + L-Glutamate + Carbamoyl phosphate (R00575, EC 6.3.5.5). Catalysed by carbamoyl-phosphate synthase large subunit: carB (QJT81_06355); carbamoyl-phosphate synthase small subunit: carA (QJT81_06350).
- N-Carbamoyl-L-aspartate <=> (S)-Dihydroorotate. (S)-Dihydroorotate + H2O <=> N-Carbamoyl-L-aspartate (R01993, EC 3.5.2.3). Catalysed by dihydroorotase: QJT81_00715, QJT81_14555.
- Orotate + 5-Phospho-alpha-D-ribose 1-diphosphate <=> Orotidine 5'-phosphate. Orotidine 5'-phosphate + Diphosphate <=> Orotate + 5-Phospho-alpha-D-ribose 1-diphosphate (R01870, EC 2.4.2.10). Catalysed by orotate phosphoribosyltransferase: pyrE (QJT81_10965).
- Orotidine 5'-phosphate => UMP. Orotidine 5'-phosphate <=> UMP + CO2 (R00965, EC 4.1.1.23). Catalysed by orotidine-5'-phosphate decarboxylase: pyrF (QJT81_12015).
- Uracil => UMP. UMP + Diphosphate <=> Uracil + 5-Phospho-alpha-D-ribose 1-diphosphate (R00966, EC 2.4.2.9). Catalysed by pyrimidine operon attenuation protein / uracil phosphoribosyltransferase: pyrR (QJT81_01175).
- UMP => Uridine. UMP + H2O <=> Uridine + Orthophosphate (R00963, EC 3.1.3.5). Catalysed by 5'/3'-nucleotidase: surE (QJT81_18930).
- dUMP => dUDP. ATP + dUMP <=> ADP + dUDP (R02098, EC 2.7.4.9). Catalysed by dTMP kinase: tmk.
- dUMP => Deoxyuridine. dUMP + H2O <=> Deoxyuridine + Orthophosphate (R02102, EC 3.1.3.5). Catalysed by 5'/3'-nucleotidase: surE.
- dTMP => Thymidine. dTMP + H2O <=> Thymidine + Orthophosphate (R01569, EC 3.1.3.5). Catalysed by 5'/3'-nucleotidase: surE.
- dTTP => dTMP. dTTP + H2O <=> dTMP + Diphosphate (R11323, EC 3.6.1.9). Catalysed by nucleoside triphosphate diphosphatase: mazG (QJT81_01635).
- UTP => UMP. UTP + H2O <=> UMP + Diphosphate (R00662, EC 3.6.1.9). Catalysed by nucleoside triphosphate diphosphatase: mazG.
- CTP => CMP. CTP + H2O <=> CMP + Diphosphate (R00515, EC 3.6.1.9). Catalysed by nucleoside triphosphate diphosphatase: mazG.
- CMP => Cytidine. CMP + H2O <=> Cytidine + Orthophosphate (R00511, EC 3.1.3.5). Catalysed by 5'/3'-nucleotidase: surE.
- CMP <=> CDP. ATP + CMP <=> ADP + CDP (R00512, EC 2.7.4.25). Catalysed by CMP/dCMP kinase: cmk (QJT81_12035).
- dCDP <=> dCTP. ATP + dCDP <=> ADP + dCTP (R02326, EC 2.7.4.6). Catalysed by nucleoside-diphosphate kinase: ndk.
- dCMP => Deoxycytidine. dCMP + H2O <=> Deoxycytidine + Orthophosphate (R01664, EC 3.1.3.5). Catalysed by 5'/3'-nucleotidase: surE.
- dCMP <=> dCDP. ATP + dCMP <=> ADP + dCDP (R01665, EC 2.7.4.25). Catalysed by CMP/dCMP kinase: cmk.
- 2'-Deoxy-5-hydroxymethylcytidine-5'-diphosphate => 2'-Deoxy-5-hydroxymethylcytidine-5'-triphosphate. 2'-Deoxy-5-hydroxymethylcytidine-5'-diphosphate + ATP <=> 2'-Deoxy-5-hydroxymethylcytidine-5'-triphosphate + ADP (R00139, EC 2.7.4.6). Catalysed by nucleoside-diphosphate kinase: ndk.
- 3'-UMP => Uridine. 3'-UMP + H2O <=> Uridine + Orthophosphate (R01877, EC 3.1.3.6). Catalysed by 5'/3'-nucleotidase: surE.
- 3'-CMP => Cytidine. 3'-CMP + H2O <=> Cytidine + Orthophosphate (R02370, EC 3.1.3.6). Catalysed by 5'/3'-nucleotidase: surE.

The pathway described above: Pyrimidine metabolism - Candidatus Thiothrix putei
KEGG pathway tput00240
Class: Metabolism > Nucleotide metabolism

Modules complete in this genome:
- Pyrimidine deoxyribonucleotide biosynthesis, UDP => dTTP (M00938)
